One subsystem of EMBL GEMs Nakamurella panacisegetis P4 7 KCTC 19426 CECT 7604, a genome-scale metabolic model of Nakamurella panacisegetis P4 7 KCTC 19426 CECT 7604: 6 reactions and 5 genes.
The model file names no subsystems; reactions are grouped by the subsystem or pathway that their identifiers have in BiGG, VMH, KEGG or MetaCyc, so a group may be only a fragment of its pathway.

1. Lysine oxygenase, EC 1.13.12.2
   L-Lysine + O2 => CO2 + H+ + H2O + 5-Aminopentanamide  (cytosol)

2. APENTAMAH, EC 3.5.1.30
   H2O + 5-Aminopentanamide => 5-Aminopentanoate + Ammonia  (cytosol)
   Genes: WP_090475701.1

3. 5-aminopentanoate:2-oxoglutarate aminotransferase, EC 2.6.1.48
   2-Oxoglutarate + 5-Aminopentanoate <=> L-Glutamate + 5-Oxopentanoate  (cytosol)
   Genes: WP_090480280.1

4. Glutarate-semialdehyde:NAD+ oxidoreductase, EC 1.2.1.20
   H2O + NAD+ + 5-Oxopentanoate => 2 H+ + NADH + Glutarate  (cytosol)
   Genes: WP_090474737.1 or WP_090480129.1

5. Glutaryl-CoA synthetase, EC 6.2.1.6
   ATP + CoA + Glutarate => ADP + Phosphate + Glutaryl-CoA  (cytosol)

6. Glutaryl-CoA dehydrogenase (citosol), EC 1.3.99.7
   FAD + H+ + Glutaryl-CoA => Crotonoyl-CoA + CO2 + FADH2  (cytosol)
   Genes: WP_090474256.1

Subsystem: Lysine metabolism